Phenylalanine metabolism - Corynebacterium coyleae
KEGG pathway ccoy00360
Organism: Corynebacterium coyleae (Prokaryotes > Bacteria > Actinomycetota > Corynebacterium)
Genes are placed on KEGG's reference pathway by orthology. The organism may not use every step.
Class: Metabolism > Amino acid metabolism

Reactions:
(3S)-3-Hydroxyadipyl-CoA => 3-Oxoadipyl-CoA. (3S)-3-Hydroxyadipyl-CoA + NAD+ <=> 3-Oxoadipyl-CoA + NADH + H+ (R06941, EC 1.1.1.157). Catalysed by 3-hydroxybutyryl-CoA dehydrogenase: mmgB (CCOY_06215).
Phenylacetyl-CoA => Phenylacetic acid. Phenylacetyl-CoA + H2O <=> Phenylacetic acid + CoA (R09840, EC 3.1.2.-). Catalysed by acyl-CoA thioesterase: paaI (CCOY_04420).
Phenylpyruvate <=> L-Phenylalanine. L-Phenylalanine + 2-Oxoglutarate <=> Phenylpyruvate + L-Glutamate (R00694, EC 2.6.1.9). Catalysed by histidinol-phosphate aminotransferase: pat (CCOY_04410).
D-Phenylalanine => Phenylpyruvate. D-Phenylalanine + H2O + Quinone <=> Phenylpyruvate + Ammonia + Hydroquinone (R01374, EC 1.4.5.1). Catalysed by D-amino-acid dehydrogenase: dadA (CCOY_07305).
2-Phenylacetamide => Phenylacetic acid. 2-Phenylacetamide + H2O <=> Phenylacetic acid + Ammonia (R02540, EC 3.5.1.4). Catalysed by amidase: fmdA (CCOY_11905).
